Pathway: ABC transporters - Entomospira culicis
KEGG pathway ecul02010
Organism: Entomospira culicis (Prokaryotes > Bacteria > Spirochaetota > Entomospira)
Derived from the reference map by orthology, which does not show that the pathway is active here.
Only part of this genome's gene assignments is listed here.
Class: Environmental Information Processing > Membrane transport

The ATP-binding cassette (ABC) transporters form one of the largest known protein families, and are widespread in bacteria, archaea, and eukaryotes. They couple ATP hydrolysis to active transport of a wide variety of substrates such as ions, sugars, lipids, sterols, peptides, proteins, and drugs. The structure of a prokaryotic ABC transporter usually consists of three components; typically two integral membrane proteins each having six transmembrane segments, two peripheral proteins that bind and hydrolyze ATP, and a periplasmic (or lipoprotein) substrate-binding protein. Many of the genes for the three components form operons as in fact observed in many bacterial and archaeal genomes. On the other hand, in a typical eukaryotic ABC transporter, the membrane spanning protein and the ATP-binding protein are fused, forming a multi-domain protein with the membrane-spanning domain (MSD) and the nucleotide-binding domain (NBD).

Interactions and regulation (reference wiring, genes placed by orthology)
* Key: -> activation, -| inhibition, => induced expression, =| repressed expression, --- binding, -+- dissociation, ..> indirect effect, -/- lost interaction, ... state change.
* Orthophosphate is linked to the complex of pstB + pstA + pstC (relation type not given)
* Spermidine/Putrescine is linked to PVA46_06200 [potD] (relation type not given)
* Lipopolysaccharide is linked to lptB (relation type not given)
* Maltose/Maltodextrin is linked to PVA46_07715 [msmX] (relation type not given)
* Galactose oligosaccharide/Cyclomaltodextrin/Maltodextrin is linked to the complex of PVA46_07715 [msmX] + PVA46_07725 [ganP] + PVA46_07730 [cycB] (relation type not given)
* L-Lysine is linked to the complex of PVA46_08120 [lysY] + PVA46_08130 [lysX1] (relation type not given)
* Melibiose/Raffinose/Isomaltotriose is linked to PVA46_07715 [msmX] (relation type not given)
* Mannitol/D-Sorbitol is linked to PVA46_07715 [msmX] (relation type not given)
* Sucrose/Maltose/alpha,alpha-Trehalose is linked to PVA46_07715 [msmX] (relation type not given)
* Aldotetraouronic acid is linked to PVA46_06110 [lplA]/PVA46_08045 [lplA] (relation type not given)
* Cellobiose is linked to PVA46_07715 [msmX] (relation type not given)
* alpha-1,5-L-Arabinobiose/alpha-1,5-L-Arabinotriose/alpha-1,5-L-Arabinotetraose is linked to PVA46_07715 [msmX] (relation type not given)
* Chitobiose is linked to PVA46_07715 [msmX] (relation type not given)
* D-Glucose/D-Mannose is linked to PVA46_07715 [msmX] (relation type not given)
* Adenosine/Inosine/Uridine is linked to the complex of PVA46_02680 [bmpA]/PVA46_03055 [bmpA] + PVA46_03360 [nupC] + PVA46_03350 [nupA] + PVA46_03355 [nupB] (relation type not given)
* Zinc cation is linked to PVA46_01025 [znuA] (relation type not given)
* AI-2/D-Ribose/D-Xylose is linked to the complex of rbsC + rbsB (relation type not given)
* Biotin is linked to PVA46_00920 [bioM] (relation type not given)

Genes
* pstB (PVA46_03900): phosphate transport system ATP-binding protein [K02036; EC 7.3.2.1]
* pstC (PVA46_03910): phosphate transport system permease protein [K02037]
* pstA (PVA46_03905): phosphate transport system permease protein [K02038]
* rbsD (PVA46_06525): D-ribose pyranase [K06726; EC 5.4.99.62]
* lptB (PVA46_05655): lipopolysaccharide export system ATP-binding protein [K06861; EC 7.5.2.5]
* PVA46_02680: BMP family ABC transporter substrate-binding protein [K07335]
* PVA46_03055: BMP family ABC transporter substrate-binding protein [K07335]
* PVA46_01025: metal ABC transporter substrate-binding protein [K09815]
* PVA46_07715: ABC transporter ATP-binding protein [K10112; EC 7.5.2.-]
* rbsB (PVA46_06510): ribose transport system substrate-binding protein [K10439]
* rbsC (PVA46_06515): ribose transport system permease protein [K10440]
* PVA46_06200: spermidine/putrescine ABC transporter substrate-binding protein [K11069]
* PVA46_07730: extracellular solute-binding protein [K15770]
* PVA46_07725: ABC transporter permease subunit [K15771]
* PVA46_00920: ABC transporter ATP-binding protein [K16784; EC 7.6.2.-]
* PVA46_08130: putative lysine transport system substrate-binding protein [K17073]
* PVA46_08120: putative lysine transport system ATP-binding protein [K17076]
* PVA46_06110: extracellular solute-binding protein [K17318]
* PVA46_08045: extracellular solute-binding protein [K17318]
* PVA46_08025: ABC transporter ATP-binding protein [K18887]
* PVA46_03355: ABC transporter permease [K23535]
* PVA46_03360: ABC transporter permease [K23536]
* PVA46_03350: ABC transporter ATP-binding protein [K23537]
